beta-Lactam resistance - Bartonella henselae Houston-1
KEGG pathway bhe01501
Organism: Bartonella henselae Houston-1 (Prokaryotes > Bacteria > Alphaproteobacteria > Bartonella)
The steps and any description are KEGG's general ones. This genome's genes are matched to them by orthology.
Class: Human Diseases > Drug resistance: antimicrobial

[Interactions and regulation (reference wiring, genes placed by orthology)]
  beta-Lactam antibiotics inhibits mrcA2/mrcA1, ftsI and BH10650 [tolC].

[Genes]
  BH10650: Outer membrane protein [K12340]
  mrcA2 (BH08700): Penicillin-binding protein 1a [K05366; EC 2.4.99.28, 3.4.16.4]
  mrcA1 (BH04690): Penicillin-binding protein mrcA [K05366; EC 2.4.99.28, 3.4.16.4]
  ftsI (BH11300): Penicillin-binding protein [K03587; EC 3.4.16.4]
